Organism: Mus musculus
Source: Rat Genome Database Pathway Ontology annotations
Evidence codes: ISO sequence orthology

Genes annotated directly: ISO from SMPDB (11):
Gnb1 Adcy2 Lhcgr Gnas Lhb Gng12 Creb1 Ppp1ca Esr1 Prkacb Cga

Pathway: luteinizing hormone signaling pathway
Lutenizing hormone signaling is important for the normal development and function of the ovaries and testes. It acts synergistically with the follicle-stimulating hormone.
Identifier: PW:0001070
Parent terms: is a peptide and protein hormone signaling pathway
